Ligand: UNC5A
Organism: Pan troglodytes

Receptors in cell-cell communication lists:
- FLRT1: listed by ConnectomeDB2025; inferred from the human pair; PMID 26633812
- FLRT2: listed by ConnectomeDB2025; inferred from the human pair; PMID 26633812
- FLRT3: listed by ConnectomeDB2025; inferred from the human pair; PMID 26633812